Thiamine metabolism - Usitatibacter rugosus
KEGG pathway uru00730
Organism: Usitatibacter rugosus (Prokaryotes > Bacteria > Betaproteobacteria > Usitatibacter)
Projected from a reference pathway through KEGG orthologs, so not all of it need apply to this organism.
Class: Metabolism > Metabolism of cofactors and vitamins

## Thiamine biosynthesis, prokaryotes, AIR (+ DXP/tyrosine) => TMP/TPP (module M00127, partly present)
(1) Sulfur-carrier protein => Adenylyl-[sulfur-carrier protein]. Reaction R07459. No gene is listed for this step.
(2) Adenylyl-[sulfur-carrier protein] => Thiocarboxy-[sulfur-carrier protein]. Reaction R07461. No gene is listed for this step.
(3) New starting compound: L-Tyrosine => Iminoglycine. Reaction R10246. No gene is listed for this step.
(4) 1-Deoxy-D-xylulose 5-phosphate + Iminoglycine + Thiocarboxy-[sulfur-carrier protein] => 2-[(2R,5Z)-2-Carboxy-4-methylthiazol-5(2H)-ylidene]ethyl phosphate. 1-Deoxy-D-xylulose 5-phosphate + Iminoglycine + Thiocarboxy-[sulfur-carrier protein] <=> 2-[(2R,5Z)-2-Carboxy-4-methylthiazol-5(2H)-ylidene]ethyl phosphate + Sulfur-carrier protein + 2 H2O (R10247, EC 2.8.1.10). Catalysed by thiazole synthase: thiG (DSM104443_00083).
(5) 2-[(2R,5Z)-2-Carboxy-4-methylthiazol-5(2H)-ylidene]ethyl phosphate => 2-(2-Carboxy-4-methylthiazol-5-yl)ethyl phosphate. Reaction R09977. No gene is listed for this step.
(6) New starting compound: Aminoimidazole ribotide => 4-Amino-2-methyl-5-(phosphooxymethyl)pyrimidine. Aminoimidazole ribotide + S-Adenosyl-L-methionine <=> 4-Amino-2-methyl-5-(phosphooxymethyl)pyrimidine + 5'-Deoxyadenosine + L-Methionine + Formate + CO (R03472, EC 4.1.99.17). Catalysed by phosphomethylpyrimidine synthase: thiC (DSM104443_00050).
(7) 4-Amino-2-methyl-5-(phosphooxymethyl)pyrimidine => 4-Amino-5-hydroxymethyl-2-methylpyrimidine diphosphate. ATP + 4-Amino-2-methyl-5-(phosphooxymethyl)pyrimidine <=> ADP + 4-Amino-5-hydroxymethyl-2-methylpyrimidine diphosphate (R04509, EC 2.7.4.7). Catalysed by hydroxymethylpyrimidine/phosphomethylpyrimidine kinase: thiD (DSM104443_00038).
(8) 4-Amino-5-hydroxymethyl-2-methylpyrimidine diphosphate + 2-(2-Carboxy-4-methylthiazol-5-yl)ethyl phosphate => Thiamin monophosphate. 4-Amino-5-hydroxymethyl-2-methylpyrimidine diphosphate + 2-(2-Carboxy-4-methylthiazol-5-yl)ethyl phosphate <=> Thiamin monophosphate + Diphosphate + CO2 (R10712, EC 2.5.1.3). Catalysed by thiamine-phosphate pyrophosphorylase: thiE_1 (DSM104443_00037).
(9) Thiamin monophosphate => Thiamin diphosphate. ATP + Thiamin monophosphate <=> ADP + Thiamin diphosphate (R00617, EC 2.7.4.16). Catalysed by thiamine-monophosphate kinase: thiL (DSM104443_01628).

## Thiamine salvage pathway, HMP/HET => TMP (module M00899, partly present)
(1) 5-(2-Hydroxyethyl)-4-methylthiazole => 4-Methyl-5-(2-phosphooxyethyl)thiazole. Reaction R04448. No gene is listed for this step.
(2) New starting compound: 4-Amino-5-hydroxymethyl-2-methylpyrimidine => 4-Amino-2-methyl-5-(phosphooxymethyl)pyrimidine. ATP + 4-Amino-5-hydroxymethyl-2-methylpyrimidine <=> ADP + 4-Amino-2-methyl-5-(phosphooxymethyl)pyrimidine (R03471, EC 2.7.1.49). Catalysed by hydroxymethylpyrimidine/phosphomethylpyrimidine kinase: thiD.
(3) 4-Amino-2-methyl-5-(phosphooxymethyl)pyrimidine => 4-Amino-5-hydroxymethyl-2-methylpyrimidine diphosphate. Reaction R04509 (thiD), as in step 7 of module M00127.
(4) 4-Amino-5-hydroxymethyl-2-methylpyrimidine diphosphate + 4-Methyl-5-(2-phosphooxyethyl)thiazole => Thiamin monophosphate. 4-Amino-5-hydroxymethyl-2-methylpyrimidine diphosphate + 4-Methyl-5-(2-phosphooxyethyl)thiazole <=> Diphosphate + Thiamin monophosphate (R03223, EC 2.5.1.3). Catalysed by thiamine-phosphate pyrophosphorylase: thiE_1.

## Further reactions
* Thiamin monophosphate => Thiamine. Thiamin monophosphate + H2O <=> Thiamine + Orthophosphate (R02135, EC 3.1.3.100). Catalysed by ribosome biogenesis GTPase / thiamine phosphate phosphatase: rsgA (DSM104443_01432).
* Thiamin diphosphate => Thiamin monophosphate. Thiamin diphosphate + H2O <=> Thiamin monophosphate + Orthophosphate (R00615, EC 3.6.1.-). Catalysed by ribosome biogenesis GTPase / thiamine phosphate phosphatase: rsgA.
* Thiamin diphosphate => Thiamin triphosphate. Thiamin diphosphate + ADP <=> Thiamin triphosphate + AMP (R11319, EC 2.7.4.3). Catalysed by adenylate kinase: adk (DSM104443_03255).
* D-Glyceraldehyde 3-phosphate + Pyruvate => 1-Deoxy-D-xylulose 5-phosphate. Pyruvate + D-Glyceraldehyde 3-phosphate <=> 1-Deoxy-D-xylulose 5-phosphate + CO2 (R05636, EC 2.2.1.7). Catalysed by 1-deoxy-D-xylulose-5-phosphate synthase: dxs (DSM104443_03852).
* [Enzyme]-cysteine + L-Cysteine => [Enzyme]-S-sulfanylcysteine. [Enzyme]-cysteine + L-Cysteine <=> [Enzyme]-S-sulfanylcysteine + L-Alanine (R07460, EC 2.8.1.7). Catalysed by cysteine desulfurase: iscS (DSM104443_01284).
